AMP biosynthesis via de novo pathway in Citrobacter rodentium ICC168

Class: Purine metabolism. Proteins placed by automatic annotation (unreviewed entries).

Sub-pathway: AMP from IMP
Step 1 of 2: adenylosuccinate synthase (EC 6.3.4.4). Genes: purA (ROD_32371, D2TN14)
  IMP + L-aspartate + GTP = N(6)-(1,2-dicarboxyethyl)-AMP + GDP + phosphate + 2 H(+) [RHEA:15753]
Step 2 of 2: adenylosuccinate lyase (EC 4.3.2.2). Genes: purB (ROD_12211, D2TUD1)
  N(6)-(1,2-dicarboxyethyl)-AMP = fumarate + AMP [RHEA:16853]
  (2S)-2-[5-amino-1-(5-phospho-beta-D-ribosyl)imidazole-4-carboxamido]succinate = 5-amino-1-(5-phospho-beta-D-ribosyl)imidazole-4-carboxamide + fumarate [RHEA:23920]
